External stimuli response > temperature > heat response > monogalactosyldiacylglycerol lipase (HIL1)
Dioscorea dumetorum, MapMan bin assignment (PLAZA 5.0)

Identifier: 26.4.2.2
Parent bin: External stimuli response > temperature > heat response

Genes assigned to this bin (1):
- DDU407G0225
